# Pinene, camphor and geraniol degradation - Streptomyces griseoaurantiacus
KEGG pathway sgrs00907
Organism: Streptomyces griseoaurantiacus (Prokaryotes > Bacteria > Actinomycetota > Streptomyces)
Genes are placed on KEGG's reference pathway by orthology. The organism may not use every step.
Only part of this genome's gene assignments is listed here.
Class: Metabolism > Metabolism of terpenoids and polyketides

Reactions
* (2E)-5-Methylhexa-2,4-dienoyl-CoA => 3-Hydroxy-5-methylhex-4-enoyl-CoA. (2E)-5-Methylhexa-2,4-dienoyl-CoA + H2O <=> 3-Hydroxy-5-methylhex-4-enoyl-CoA (R08093, EC 4.2.1.17). Catalysed by enoyl-CoA hydratase: V9K83_09335.
* cis-2-Methyl-5-isopropylhexa-2,5-dienoyl-CoA => 3-Hydroxy-2,6-dimethyl-5-methylene-heptanoyl-CoA. cis-2-Methyl-5-isopropylhexa-2,5-dienoyl-CoA + H2O <=> 3-Hydroxy-2,6-dimethyl-5-methylene-heptanoyl-CoA (R06411, EC 4.2.1.17). Catalysed by enoyl-CoA hydratase: V9K83_09335.
* trans-2-Methyl-5-isopropylhexa-2,5-dienoyl-CoA => 3-Hydroxy-2,6-dimethyl-5-methylene-heptanoyl-CoA. trans-2-Methyl-5-isopropylhexa-2,5-dienoyl-CoA + H2O <=> 3-Hydroxy-2,6-dimethyl-5-methylene-heptanoyl-CoA (R06412, EC 4.2.1.17). Catalysed by enoyl-CoA hydratase: V9K83_09335.
